inosine-5'-phosphate biosynthesis II

Organism: Calotropis gigantea
Source: CgiganteaCyc enzyme list, placed on PMN pathways by enzyme name (computationally predicted pathway/genome database)

Identifier: PWY-6124
Synonyms: IMP biosynthesis II
Pathway class: Inosine-5'-phosphate Biosynthesis
Part of: superpathway of purine nucleotides de novo biosynthesis I
Linked pathways: 5-amino-1-(5-phospho-β-D-ribosyl)imidazole -> 5-Aminoimidazole Ribonucleotide Biosynthesis
Evidence in the reference record: computational

Summary (from the reference record of this pathway):
Summary from MetaCyc: De novo biosynthesis of purines starts with the synthesis of IMP, which can be converted to all other purines. In the bacterium Escherichia coli IMP is synthesized from 5-amino-1-(5-phospho-β-D-ribosyl)imidazole in 6 steps (see inosine-5'-phosphate biosynthesis I). In eukaryotes the pathway consists of only 5 steps. The difference is in the first two steps, which are replaced in eukaryotes with a single reaction. The first 3 steps of this pathway are catalyzed in the yeast Saccharomyces cerevisiae by individual enzymes, while the last two steps are catalyzed by a single multifunctional enzyme|. Saccharomyces cerevisiae possesses two isozymes of the multifunctional enzyme, encoded by the ADE16 and ADE17 genes. While these isozymes are indistinguishable with respect to activity, cellular location and subunit structure, they do differ in expression levels, and Ade17 is the major isozyme, accounting for approximately 90% activity[PMID 10877846, 9143321].

Reaction steps:
1. 5-amino-1-(5-phospho-β-D-ribosyl)imidazole + CO2 <=> 2 H+ + 5-amino-1-(5-phospho-D-ribosyl)imidazole-4-carboxylate (EC 4.1.1.21; AIRCARBOXY-RXN)
   enzyme: phosphoribosylaminoimidazole carboxylase, encoded by CAL_G019340
2. ATP + 5-amino-1-(5-phospho-D-ribosyl)imidazole-4-carboxylate + L-aspartate => H+ + ADP + phosphate + 5'-phosphoribosyl-4-(N-succinocarboxamide)-5-aminoimidazole (EC 6.3.2.6; SAICARSYN-RXN)
   enzyme: phosphoribosylaminoimidazole-succinocarboxamide synthase, encoded by CAL_G018163
3. 5'-phosphoribosyl-4-(N-succinocarboxamide)-5-aminoimidazole => fumarate + 5-amino-1-(5-phospho-D-ribosyl)imidazole-4-carboxamide (EC 4.3.2.2; AICARSYN-RXN)
   enzyme: 5'-phosphoribosyl-4-(N-succinocarboxamide)-5-aminoimidazole lyase, encoded by CAL_G004873
4. an N10-formyltetrahydrofolate + 5-amino-1-(5-phospho-D-ribosyl)imidazole-4-carboxamide => a tetrahydrofolate + 5-formamido-1-(5-phospho-D-ribosyl)-imidazole-4-carboxamide (EC 2.1.2.3; AICARTRANSFORM-RXN)
   enzyme: AICAR transformylase, encoded by CAL_G010957
5. 5-formamido-1-(5-phospho-D-ribosyl)-imidazole-4-carboxamide => IMP + H2O (EC 3.5.4.10; IMPCYCLOHYDROLASE-RXN)
   enzyme: IMP cyclohydrolase, encoded by CAL_G010957

Genes (4): CAL_G019340, CAL_G018163, CAL_G004873, CAL_G010957
